Organism: Rattus norvegicus (translated from human by orthology)

Regulation collected from pathway and interaction resources:
A0A0G2JSI8 regulates transcription of [this gene product] [HTRIdb; PMID 20610535]
E2f4 regulates transcription of [this gene product] [HTRIdb; PMID 17531812]

Target: Mamdc2
Identifier: F1M9P7